# Fructose and mannose metabolism - Pseudonocardia sp. EC080619-01
KEGG pathway pecq00051
Organism: Pseudonocardia sp. EC080619-01 (Prokaryotes > Bacteria > Actinomycetota > Pseudonocardia)
The steps and any description are KEGG's general ones. This genome's genes are matched to them by orthology.
Class: Metabolism > Carbohydrate metabolism

GDP-Man biosynthesis, Fru-6P => GDP-Man (module M01000, complete in this genome)
(1) D-Fructose 6-phosphate <=> D-Mannose 6-phosphate. D-Mannose 6-phosphate <=> D-Fructose 6-phosphate (R00772, EC 5.3.1.8). Catalysed by mannose-6-phosphate isomerase: AD017_18185.
(2) D-Mannose 6-phosphate <=> D-Mannose 1-phosphate (R01818, EC 5.4.2.8). Catalysed by phosphomannomutase: AD017_17885, manB (AD017_18170).
(3) D-Mannose 1-phosphate => GDP-mannose. GTP + D-Mannose 1-phosphate <=> Diphosphate + GDP-mannose (R00885, EC 2.7.7.13). Catalysed by mannose-1-phosphate guanylyltransferase: AD017_18125.

Further reactions
  GDP-mannose => GDP-4-dehydro-6-deoxy-D-mannose. GDP-mannose <=> GDP-4-dehydro-6-deoxy-D-mannose + H2O (R00888, EC 4.2.1.47). Catalysed by GDPmannose 4,6-dehydratase: AD017_25835.
  D-Fructose => D-Fructose 6-phosphate. ATP + D-Fructose <=> ADP + D-Fructose 6-phosphate (R00760, EC 2.7.1.4). Catalysed by fructokinase: AD017_06320.
  D-Fructose 6-phosphate => D-Fructose 1,6-bisphosphate. ATP + D-Fructose 6-phosphate <=> ADP + D-Fructose 1,6-bisphosphate (R00756, EC 2.7.1.11). Catalysed by 6-phosphofructokinase 1: AD017_00515, AD017_14865.
  D-Fructose 1,6-bisphosphate => D-Fructose 6-phosphate. D-Fructose 1,6-bisphosphate + H2O <=> D-Fructose 6-phosphate + Orthophosphate (R00762, EC 3.1.3.11). Catalysed by fructose-1,6-bisphosphatase II: AD017_00470, AD017_00520, AD017_09360.
  D-Fructose 1,6-bisphosphate <=> D-Glyceraldehyde 3-phosphate. D-Fructose 1,6-bisphosphate <=> Glycerone phosphate + D-Glyceraldehyde 3-phosphate (R01068, EC 4.1.2.13). Catalysed by fructose-bisphosphate aldolase, class I: AD017_00465; fructose-bisphosphate aldolase, class II: AD017_14220.
  D-Glyceraldehyde 3-phosphate <=> Glycerone phosphate (R01015, EC 5.3.1.1). Catalysed by triosephosphate isomerase (TIM): AD017_24790.
  D-Fructose 1-phosphate <=> Glycerone phosphate + D-Glyceraldehyde (R02568, EC 4.1.2.13). Catalysed by fructose-bisphosphate aldolase, class I: AD017_00465; fructose-bisphosphate aldolase, class II: AD017_14220.
  D-Fructose 1-phosphate => D-Fructose 1,6-bisphosphate. ATP + D-Fructose 1-phosphate <=> ADP + D-Fructose 1,6-bisphosphate (R13203, EC 2.7.1.56). Catalysed by 1-phosphofructokinase: AD017_14775.
  D-Fructose => D-Fructose 1-phosphate. Protein N(pi)-phospho-L-histidine + D-Fructose <=> Protein histidine + D-Fructose 1-phosphate (R03232, EC 2.7.1.202). Catalysed by fructose PTS system EIIA component: AD017_14770; fructose PTS system EIIBC or EIIC component: AD017_14765.
  L-Rhamnose <=> L-Rhamnulose (R02437, EC 5.3.1.14). Catalysed by L-rhamnose isomerase / sugar isomerase: AD017_18330.
  L-Rhamnulose => L-Rhamnulose 1-phosphate. ATP + L-Rhamnulose <=> ADP + L-Rhamnulose 1-phosphate (R03014, EC 2.7.1.5). Catalysed by rhamnulokinase: AD017_18340.
  D-Sorbitol <=> D-Fructose. D-Sorbitol + NAD+ <=> D-Fructose + NADH + H+ (R00875, EC 1.1.1.14). Catalysed by L-iditol 2-dehydrogenase: AD017_10315, AD017_23335.
  L-Fuculose 1-phosphate => (S)-Lactaldehyde + Glycerone phosphate. L-Fuculose 1-phosphate <=> Glycerone phosphate + (S)-Lactaldehyde (R02262, EC 4.1.2.17). Catalysed by L-fuculose-phosphate aldolase: AD017_00230.
  D-Allose 6-phosphate <=> D-Allulose 6-phosphate (R09030, EC 5.3.1.6). Catalysed by ribose 5-phosphate isomerase B: AD017_00575, AD017_11315, AD017_19960.
  Mannitol <=> D-Fructose. Mannitol + NAD+ <=> D-Fructose + NADH + H+ (R00868, EC 1.1.1.67). Catalysed by mannitol 2-dehydrogenase: AD017_28170.
  D-Mannitol 1-phosphate <=> Mannitol. D-Mannitol 1-phosphate + H2O <=> Mannitol + Orthophosphate (R02167, EC 3.1.3.22). Catalysed by mannitol-1-/sugar-/sorbitol-6-phosphatase: AD017_20515.

Modules complete in this genome
  GDP-Man biosynthesis, Fru-6P => GDP-Man (M01000)
